Organism: Corallococcus coralloides DSM 2259. Proteins placed by automatic annotation (unreviewed entries).

Sub-pathway: glutathione from L-cysteine and L-glutamate
Step 2 of 2: glutathione synthase (EC 6.3.2.3). Genes: gshB (COCOR_00025, H8MRY9)
  gamma-L-glutamyl-L-cysteine + glycine + ATP = glutathione + ADP + phosphate + H(+) [RHEA:13557]

Pathway: glutathione biosynthesis (sulfur metabolism) in Corallococcus coralloides DSM 2259.
